Organism: Tarenaya hassleriana
Source: MapMan bin assignment (PLAZA 5.0)

Genes assigned to this bin (1):
- THA.LOC104827296

MapMan bin: Amino acid metabolism > biosynthesis > shikimate family > shikimate pathway > chorismate synthase
Identifier: 4.1.5.1.6
Parent bin: Amino acid metabolism > biosynthesis > shikimate family > shikimate pathway
